Organism: Parasedimentitalea marina. Proteins placed by automatic annotation (unreviewed entries).

Sub-pathway: UDP from UMP (UMPK route)
Step 1 of 1: UMP kinase (EC 2.7.4.22). Genes: pyrH (EBB79_11000, A0A3T0N2Y9)
  UMP + ATP = UDP + ADP [RHEA:24400]

Sub-pathway: CTP from UDP
Step 2 of 2: CTP synthase (glutamine hydrolyzing) (EC 6.3.4.2). Genes: pyrG (EBB79_15475, A0A3T0N559)
  UTP + L-glutamine + ATP + H2O = CTP + L-glutamate + ADP + phosphate + 2 H(+) [RHEA:26426]
  L-glutamine + H2O = L-glutamate + NH4(+) [RHEA:15889]
  UTP + NH4(+) + ATP = CTP + ADP + phosphate + 2 H(+) [RHEA:16597]

Pathway: CTP biosynthesis via de novo pathway (pyrimidine metabolism) in Parasedimentitalea marina.
